Organism: Ananas comosus
Source: MapMan bin assignment (PLAZA 5.0)

Genes assigned to this bin (2):
- Aco012001
- LOC109726963 (probable xyloglucan endotransglucosylase/hydrolase protein 32)

MapMan bin: Cell wall organisation > hemicellulose > xyloglucan > modification and degradation > xyloglucan endotransglucosylase/hydrolase
Identifier: 21.2.1.2.6
Parent bin: Cell wall organisation > hemicellulose > xyloglucan > modification and degradation
